AA37G00099 targets
Aethionema arabicum, PlantRegMap

Method: promoter scan with the factor's binding motif, no further support

Genes with the motif in their promoter (430):
AA40G00657 AA279G00008 AA3G00250 AA123G00085 AA32G00077 AA140G00001 AA32G00183 AA4G00129 AA69G00022 AA2G00231 AA26G00078 AA10G00473 AA3G00227 AA53G00607 AA81G00018 AA53G00930 AA82G00018 AA32G00027 AA503G00005 AA39G00283 AA62G00062 AA16G00018 AA39G00508 AA2G00097 AA41G00004
AA103G00011 AA61G00226 AA18G00050 AA128G00012 AA447G00002 AA89G00040 AA20G00109 AA62G00051 AA29G00112 AA53G00929 AA31G00266 AA59G00017 AA161G00012 AA58G00027 AA123G00097 AA39G00534 AA43G00105 AA819G00003 AA12G00006 AA23G00020 AA22G00062 AA224G00008 AA40G00566 AA53G00602 AA150G00007
AA29G00110 AA394G00008 AA118G00030 AA49G00026 AA53G00207 AA1G00125 AA32G00600 AA337G00004 AA65G00171 AA121G00003 AA9G00087 AA166G00011 AA79G00004 AA93G00045 AA12G00027 AA26G00454 AA61G00452 AA61G00492 AA31G00004 AA29G00139 AA279G00003 AA53G00581 AA10G00442 AA39G00543 AA19G00411
AA123G00068 AA67G00006 AA19G00081 AA12G00066 AA22G00015 AA53G00394 AA2338G00001 AA29G00138 AA19G00313 AA15G00164 AA21G00495 AA31G00679 AA231G00004 AA16G00095 AA32G01085 AA19G00308 AA82G00009 AA53G00622 AA124G00001 AA32G01057 AA10G00390 AA2G00079 AA60G00184 AA606G00004 AA42G00032
AA54G00285 AA21G00351 AA13G00137 AA54G00047 AA1139G00001 AA53G01269 AA16G00088 AA39G00462 AA20G00099 AA57G00034 AA16G00119 AA54G00287 AA87G00380 AA30G00001 AA21G00478 AA56G00073 AA50G00026 AA30G00378 AA4G00327 AA168G00022 AA33G00038 AA44G00288 AA56G00092 AA26G00320 AA31G00547
AA15G00288 AA19G00327 AA48G00016 AA10G00013 AA22G00078 AA39G00649 AA16G00009 AA53G00601 AA54G00286 AA61G00459 AA20G00105 AA136G00011 AA39G00671 AA32G00248 AA5G00065 AA65G00046 AA87G00379 AA21G00181 AA114G00011 AA110G00006 AA200G00004 AA31G00015 AA304G00006 AA39G00440 AA61G00143
AA31G00673 AA30G00020 AA90G00048 AA17G00006 AA32G00315 AA39G00345 AA136G00012 AA4G00038 AA61G00570 AA20G00065 AA27G00215 AA53G00658 AA39G00315 AA32G00411 AA447G00001 AA5G00090 AA31G00257 AA1028G00001 AA39G00142 AA79G00009 AA61G00168 AA2G00082 AA43G00081 AA166G00008 AA226G00004
AA439G00005 AA26G00575 AA68G00044 AA27G00021 AA1755G00001 AA18G00111 AA6G00275 AA54G00192 AA190G00006 AA27G00191 AA135G00013 AA26G00037 AA19G00247 AA44G00499 AA504G00002 AA31G00564 AA7G00001 AA105G00005 AA1026G00001 AA19G00216 AA12G00036 AA31G00374 AA21G00153 AA40G00277 AA65G00153
AA15G00076 AA54G00015 AA39G00244 AA246G00001 AA32G00381 AA39G00356 AA21G00401 AA26G00068 AA53G01425 AA98G00009 AA53G01102 AA18G00138 AA26G00323 AA123G00124 AA32G00614 AA14G00047 AA48G00032 AA49G00038 AA46G00032 AA347G00005 AA1980G00002 AA32G00593 AA10G00173 AA154G00011 AA18G00233
AA32G01156 AA76G00010 AA10G00224 AA53G01267 AA32G00222 AA3G00087 AA15G00049 AA345G00003 AA93G00223 AA65G00346 AA386G00002 AA51G00033 AA12G00047 AA7G00048 AA24G00058 AA31G00311 AA40G00210 AA272G00001 AA40G00033 AA21G00124 AA67G00022 AA18G00134 AA54G00344 AA31G00297 AA87G00119
AA163G00001 AA448G00001 AA32G00287 AA39G00423 AA168G00019 AA39G00324 AA30G00053 AA15G00094 AA87G00384 AA625G00003 AA1011G00001 AA21G00542 AA20G00025 AA40G00206 AA89G00032 AA53G01141 AA44G00305 AA53G00405 AA31G00800 AA40G00234 AA162G00003 AA54G00170 AA44G00518 AA53G00707 AA118G00023
AA26G00486 AA21G00193 AA32G00353 AA39G00503 AA171G00004 AA29G00181 AA44G00498 AA98G00006 AA13G00078 AA32G00280 AA53G00041 AA6G00274 AA123G00122 AA342G00003 AA38G00022 AA20G00110 AA46G00014 AA89G00033 AA19G00340 AA31G00565 AA87G00207 AA31G00063 AA53G00730 AA19G00177 AA2G00216
AA30G00338 AA53G00608 AA75G00008 AA8G00334 AA31G00020 AA18G00114 AA57G00364 AA310G00003 AA8G00304 AA30G00318 AA53G00349 AA6G00263 AA12G00090 AA21G00225 AA97G00017 AA27G00055 AA43G00082 AA61G00129 AA31G00609 AA26G00534 AA39G00656 AA62G00008 AA19G00229 AA29G00156 AA46G00050
AA65G00074 AA3G00135 AA106G00009 AA44G00280 AA32G00009 AA13G00092 AA65G00279 AA298G00002 AA54G00085 AA123G00107 AA61G00662 AA35G00041 AA33G00132 AA34G00006 AA1024G00002 AA68G00023 AA54G00191 AA2G00180 AA102G00313 AA361G00003 AA87G00034 AA57G00378 AA93G00081 AA175G00001 AA152G00005
AA19G00429 AA2G00208 AA65G00243 AA53G01416 AA60G00107 AA99G00017 AA1G00070 AA33G00139 AA11G00025 AA52G00020 AA39G00801 AA32G01121 AA15G00062 AA31G00315 AA40G00205 AA47G00019 AA547G00002 AA57G00454 AA39G00028 AA858G00005 AA16G00066 AA311G00006 AA100G00010 AA39G00434 AA33G00004
AA60G00206 AA31G00246 AA123G00020 AA53G00412 AA93G00249 AA60G00010 AA6G00282 AA4G00128 AA15G00088 AA54G00374 AA168G00007 AA40G00280 AA26G00421 AA39G00463 AA19G00331 AA20G00107 AA102G00110 AA90G00041 AA154G00006 AA39G00521 AA5G00045 AA19G00175 AA427G00003 AA44G00581 AA18G00029
AA42G00048 AA21G00285 AA468G00002 AA57G00261 AA230G00002 AA44G00544 AA20G00108 AA65G00023 AA3G00039 AA42G00014 AA106G00015 AA19G00419 AA26G00210 AA53G00347 AA439G00004 AA13G00053 AA53G00647 AA12G00128 AA44G00680 AA131G00058 AA57G00275 AA15G00073 AA61G00102 AA7G00047 AA40G00150
AA37G00152 AA123G00101 AA668G00001 AA93G00266 AA30G00143
